UDP-alpha-D-xylose biosynthesis in Sunxiuqinia elliptica

Class: Nucleotide-sugar biosynthesis. Proteins placed by automatic annotation (unreviewed entries).

Other members. Genes: SAMN05216283_106124 (A0A1I2INH5)
